FAD biosynthesis in Herpetosiphon geysericola

Class: Cofactor biosynthesis. Proteins placed by automatic annotation (unreviewed entries).

Sub-pathway: FAD from FMN
Step 1 of 1: FAD synthase (EC 2.7.7.2); riboflavin kinase (EC 2.7.1.26). Genes: SE18_23185 (A0A0P6XYP6)
  FMN + ATP + H(+) = FAD + diphosphate [RHEA:17237]
  riboflavin + ATP = FMN + ADP + H(+) [RHEA:14357]
